GDP-L-fucose biosynthesis via de novo pathway in Lysobacter dokdonensis DS-58

Class: Nucleotide-sugar biosynthesis. Proteins placed by automatic annotation (unreviewed entries).

Sub-pathway: GDP-L-fucose from GDP-alpha-D-mannose
Step 2 of 2: GDP-L-fucose synthase (EC 1.1.1.271). Genes: fcl (LF41_773, A0A0A2WND3)
  GDP-beta-L-fucose + NADP(+) = GDP-4-dehydro-alpha-D-rhamnose + NADPH + H(+) [RHEA:18885]
